Fatty acid biosynthesis in Desulfosporosinus fructosivorans

Class: Lipid metabolism. Proteins placed by automatic annotation (unreviewed entries).

Member: beta-ketoacyl-[acyl-carrier-protein] synthase III (EC 2.3.1.180); branched-chain beta-ketoacyl-[acyl-carrier-protein] synthase (EC 2.3.1.300). Genes: fabH (E4K67_04040, A0A4Z0RAC5)
  malonyl-[ACP] + acetyl-CoA + H(+) = 3-oxobutanoyl-[ACP] + CO2 + CoA [RHEA:12080]
  2-methylpropanoyl-CoA + malonyl-[ACP] + H(+) = 4-methyl-3-oxopentanoyl-[ACP] + CO2 + CoA [RHEA:42268]
  3-methylbutanoyl-CoA + malonyl-[ACP] + H(+) = 5-methyl-3-oxohexanoyl-[ACP] + CO2 + CoA [RHEA:42272]
  (2S)-2-methylbutanoyl-CoA + malonyl-[ACP] + H(+) = (4S)-4-methyl-3-oxohexanoyl-[ACP] + CO2 + CoA [RHEA:42276]
Member: 3-oxoacyl-[acyl-carrier-protein] reductase (EC 1.1.1.100). Genes: fabG (E4K67_04055, A0A4Z0RCY4)
  a (3R)-hydroxyacyl-[ACP] + NADP(+) = a 3-oxoacyl-[ACP] + NADPH + H(+) [RHEA:17397]
Member: beta-ketoacyl-[acyl-carrier-protein] synthase I (EC 2.3.1.41); beta-ketoacyl-[acyl-carrier-protein] synthase II (EC 2.3.1.179). Genes: fabF (E4K67_04070, A0A4Z0RBF3)
  a fatty acyl-[ACP] + malonyl-[ACP] + H(+) = a 3-oxoacyl-[ACP] + holo-[ACP] + CO2 [RHEA:22836]
  (9Z)-hexadecenoyl-[ACP] + malonyl-[ACP] + H(+) = 3-oxo-(11Z)-octadecenoyl-[ACP] + holo-[ACP] + CO2 [RHEA:55040]
Other members. Genes: accB (E4K67_13970, A0A4Z0R404), acpP (E4K67_04060, A0A4Z0REZ7)
